Glutathione metabolism in Sedimentitalea nanhaiensis

Class: Sulfur metabolism. Proteins placed by automatic annotation (unreviewed entries).

Member: glutathione gamma-glutamate hydrolase (EC 3.4.19.13); gamma-glutamyltransferase (EC 2.3.2.2). Genes: SAMN05216236_12121 (A0A1I7CZ20)
  an S-substituted glutathione + H2O = an S-substituted L-cysteinylglycine + L-glutamate [RHEA:59468]
  an N-terminal (5-L-glutamyl)-[peptide] + an alpha-amino acid = 5-L-glutamyl amino acid + an N-terminal L-alpha-aminoacyl-[peptide] [RHEA:23904]
  glutathione + H2O = L-cysteinylglycine + L-glutamate [RHEA:28807]
